MapMan bin: RNA processing > RNA modification > mRNA methylation > N6-methylated AMP degradation
Species: Tarenaya hassleriana
Database: MapMan bin assignment (PLAZA 5.0)
Identifier: 16.5.8.4
Parent bin: RNA processing > RNA modification > mRNA methylation
Child terms with annotated genes: RNA processing > RNA modification > mRNA methylation > N6-methylated AMP degradation > N6-methylated-AMP deaminase (MAPDA/ADAL) (1)

RNA processing > RNA modification > mRNA methylation > N6-methylated AMP degradation > N6-methylated-AMP deaminase (MAPDA/ADAL) (1):
- THA.LOC104812968
